Organism: Thermococcus siculi. Proteins placed by automatic annotation (unreviewed entries).

Member: molybdopterin molybdotransferase (EC 2.10.1.1). Genes: A3L11_10425 (A0A2Z2MS87)
  adenylyl-molybdopterin + molybdate = Mo-molybdopterin + AMP + H(+) [RHEA:35047]
Member: GTP 3',8-cyclase (EC 4.1.99.22). Genes: moaA (A3L11_00240, A0A2Z2MJZ3)
  GTP + AH2 + S-adenosyl-L-methionine = (8S)-3',8-cyclo-7,8-dihydroguanosine 5'-triphosphate + 5'-deoxyadenosine + L-methionine + A + H(+) [RHEA:49576]
Member: cyclic pyranopterin monophosphate synthase (EC 4.6.1.17). Genes: moaC (A3L11_08360, A0A2Z2MN38)
  (8S)-3',8-cyclo-7,8-dihydroguanosine 5'-triphosphate = cyclic pyranopterin phosphate + diphosphate [RHEA:49580]
Other members. Genes: A3L11_02435 (A0A2Z2MKH5), A3L11_08225 (A0A2Z2MNL3)

Pathway: molybdopterin biosynthesis (cofactor biosynthesis) in Thermococcus siculi.
